Organism: Fragaria vesca. PlantSEED functional roles with their genes and reactions; genes were assigned by protein similarity to curated Arabidopsis enzymes.

Alternative oxidase, ubiquinol oxidase (EC 1.10.3.11)
  genes: mrna12195.1-v1.0-hybrid, mrna24637.1-v1.0-hybrid
  O2 [inside] + 4 H+ [inside] + 2 Ubiquinol-8 [inside] => 2 H2O [inside] + 4 H+ [outside] + 2 Ubiquinone-8 [inside]

PlantSEED subsystem: Quinol oxidases (mitochondrial).
Class: Energy